Carbapenem biosynthesis - Desulfitobacterium dehalogenans
KEGG pathway ddh00332
Organism: Desulfitobacterium dehalogenans (Prokaryotes > Bacteria > Clostridia > Desulfitobacterium)
Projected from a reference pathway through KEGG orthologs, so not all of it need apply to this organism.
Class: Metabolism > Biosynthesis of other secondary metabolites

Carbapenems are broad-spectrum beta-lactam antibiotics, which are often considered as the antibiotics of last resort. A naturally occurring carbapenem, thienamycin, was first discovered in Streptomyces cattleya. This diagram shows how a simple carbapenem, carbapenem-3-carboxylate, is synthesized from malonyl-CoA and pyrroline-5-carboxylate. For structurally complex carbapenems, such as thienamycin, olivanic acid, epi-thienamycin and carbapenems of the OA-6129 group, uncertainty remains about the mechanism and timing for the inversion of the C-5 carbapenam bridgehead, the desaturation of the C-2/C-3 bond and the attachment of the C-2 and C-6 side chains.

Reactions:
* L-Glutamate => L-Glutamyl 5-phosphate. ATP + L-Glutamate <=> ADP + L-Glutamyl 5-phosphate (R00239, EC 2.7.2.11). Catalysed by glutamate 5-kinase: Desde_1989.
* L-Glutamyl 5-phosphate => L-Glutamate 5-semialdehyde. L-Glutamate 5-semialdehyde + Orthophosphate + NADP+ <=> L-Glutamyl 5-phosphate + NADPH + H+ (R03313, EC 1.2.1.41). Catalysed by glutamate-5-semialdehyde dehydrogenase: Desde_1990.

Compounds on the reference map, across all species:
CoA; L-Glutamate; Malonyl-CoA; L-Proline; Pantetheine; Pantetheine 4'-phosphate; L-Glutamate 5-semialdehyde; L-Glutamyl 5-phosphate; (S)-1-Pyrroline-5-carboxylate; Thienamycin; (5R)-Carbapen-2-em-3-carboxylate; Epithienamycin E; (2S,5S)-trans-Carboxymethylproline; (3S,5S)-Carbapenam-3-carboxylic acid; 8-Dehydroxythienamycin; Northienamycin; PS-5; OA-6129 B1; OA-6129 B2; N-Acetylthienamycin; Epithienamycin F; OA-6129 A; OA-6129 C; MM 4550; Deacetylepithienamycin F; C20818; C20819; 2,3-Dihydrothienamycin; C20821; C20822; C20823; (2R,3R,5R)-2-(S-Pantetheinyl)-carbapenam-3-carboxylate; (2R,3R,5S,6R)-6-(Methyl)-2-(S-pantetheinyl)-carbapenam-3-carboxylate; (2R,3R,5S,6R)-6-(Ethyl)-2-(S-pantetheinyl)-carbapenam-3-carboxylate; C23073

Related pathways:
* Arginine and proline metabolism
